Beta-alanine biosynthesis in Rhipidura dahli

Class: Amino-acid biosynthesis. Proteins placed by automatic annotation (unreviewed entries).

Member: dihydropyrimidine dehydrogenase (NADP(+)) (EC 1.3.1.2). Genes: Dpyd (RHIDAH_R02756, A0A7K9WJH4)
  5,6-dihydrouracil + NADP(+) = uracil + NADPH + H(+) [RHEA:18093]
  5,6-dihydrothymine + NADP(+) = thymine + NADPH + H(+) [RHEA:58284]
